Glycerophospholipid metabolism - Coccomyxa subellipsoidea
KEGG pathway csl00564
Organism: Coccomyxa subellipsoidea (Eukaryotes > Plants > Green algae > Trebouxiophyceae)
Genes are placed on KEGG's reference pathway by orthology. The organism may not use every step.
Class: Metabolism > Lipid metabolism

## Phosphatidylethanolamine (PE) biosynthesis, ethanolamine => PE (module M00092, complete in this genome)
1. Ethanolamine => Ethanolamine phosphate. ATP + Ethanolamine <=> ADP + Ethanolamine phosphate (R01468, EC 2.7.1.82). Catalysed by ethanolamine kinase: COCSUDRAFT_30505.
2. Ethanolamine phosphate => CDP-ethanolamine. CTP + Ethanolamine phosphate <=> Diphosphate + CDP-ethanolamine (R02038, EC 2.7.7.14). Catalysed by ethanolamine-phosphate cytidylyltransferase: COCSUDRAFT_65868.
3. CDP-ethanolamine => Phosphatidylethanolamine. CDP-ethanolamine + 1,2-Diacyl-sn-glycerol <=> CMP + Phosphatidylethanolamine (R02057, EC 2.7.8.1). Catalysed by ethanolaminephosphotransferase: COCSUDRAFT_53799.

## Further reactions
  Choline phosphate => CDP-choline. CTP + Choline phosphate <=> Diphosphate + CDP-choline (R01890, EC 2.7.7.15). Catalysed by choline-phosphate cytidylyltransferase: COCSUDRAFT_48662.
  Phosphatidate => CDP-diacylglycerol. CTP + Phosphatidate <=> Diphosphate + CDP-diacylglycerol (R01799, EC 2.7.7.41). Catalysed by phosphatidate cytidylyltransferase: COCSUDRAFT_28982, COCSUDRAFT_35823.
  Phosphatidylcholine => Phosphatidate. Phosphatidylcholine + H2O <=> Phosphatidate + Choline (R01310, EC 3.1.4.4). Catalysed by phospholipase D1/2: COCSUDRAFT_38692.
  Phosphatidate => 1,2-Diacyl-sn-glycerol. Phosphatidate + H2O <=> 1,2-Diacyl-sn-glycerol + Orthophosphate (R02239, EC 3.1.3.4). Catalysed by diacylglycerol diphosphate phosphatase / phosphatidate phosphatase: COCSUDRAFT_66931.
  1,2-Diacyl-sn-glycerol => Phosphatidate. ATP + 1,2-Diacyl-sn-glycerol <=> ADP + Phosphatidate (R02240, EC 2.7.1.107). Catalysed by diacylglycerol kinase (ATP): COCSUDRAFT_67242.
  1,2-Diacyl-sn-glycerol => Diacylglycerylhomoserine. 1,2-Diacyl-sn-glycerol + S-Adenosyl-L-methionine <=> Diacylglycerylhomoserine + 5'-Methylthioadenosine (R09072). Catalysed by betaine lipid synthase: COCSUDRAFT_28345.
  Diacylglycerylhomoserine => Diacylglyceryl-N,N,N-trimethylhomoserine. Diacylglycerylhomoserine + 3 S-Adenosyl-L-methionine <=> Diacylglyceryl-N,N,N-trimethylhomoserine + 3 S-Adenosyl-L-homocysteine (R09073). Catalysed by betaine lipid synthase: COCSUDRAFT_28345.
  Phosphatidylcholine => 1-Acyl-sn-glycero-3-phosphocholine. Phosphatidylcholine + H2O <=> 1-Acyl-sn-glycero-3-phosphocholine + Fatty acid (R01315, EC 3.1.1.4). Catalysed by TAG lipase / steryl ester hydrolase / phospholipase A2 / LPA acyltransferase: COCSUDRAFT_20497.
  1-Acyl-sn-glycero-3-phosphocholine => Phosphatidylcholine. Acyl-CoA + 1-Acyl-sn-glycero-3-phosphocholine <=> CoA + Phosphatidylcholine (R01318, EC 2.3.1.23). Catalysed by lysophosphatidylcholine acyltransferase / lyso-PAF acetyltransferase: COCSUDRAFT_29562, COCSUDRAFT_5505; lysophospholipid acyltransferase: COCSUDRAFT_27778.
  1-Acyl-sn-glycero-3-phosphocholine => sn-Glycero-3-phosphocholine. 1-Acyl-sn-glycero-3-phosphocholine + H2O <=> sn-Glycero-3-phosphocholine + Fatty acid (R02746, EC 3.1.1.5). Catalysed by lysophospholipid hydrolase: COCSUDRAFT_20231.
  sn-Glycero-3-phosphocholine => sn-Glycerol 3-phosphate + Choline. sn-Glycero-3-phosphocholine + H2O <=> Choline + sn-Glycerol 3-phosphate (R01030, EC 3.1.4.46). Catalysed by glycerophosphoryl diester phosphodiesterase: COCSUDRAFT_46517; glycerophosphodiester phosphodiesterase: COCSUDRAFT_61026, COCSUDRAFT_83698.
  sn-Glycerol 3-phosphate <=> Glycerone phosphate. sn-Glycerol 3-phosphate + NAD+ <=> Glycerone phosphate + NADH + H+ (R00842, EC 1.1.1.8). Catalysed by glycerol-3-phosphate dehydrogenase (NAD+): COCSUDRAFT_13410, COCSUDRAFT_42677.
  1-Acyl-sn-glycerol 3-phosphate => Phosphatidate. Phosphatidate + CoA <=> 1-Acyl-sn-glycerol 3-phosphate + Acyl-CoA (R02241, EC 2.3.1.51). Catalysed by 1-acyl-sn-glycerol-3-phosphate acyltransferase: COCSUDRAFT_12863; lysophospholipid acyltransferase: COCSUDRAFT_27778; TAG lipase / steryl ester hydrolase / phospholipase A2 / LPA acyltransferase: COCSUDRAFT_20497.
  sn-Glycerol 3-phosphate <=> Glycerone phosphate. sn-Glycerol 3-phosphate + FAD <=> Glycerone phosphate + FADH2 (R00848, EC 1.1.5.3). Catalysed by glycerol-3-phosphate dehydrogenase: COCSUDRAFT_27656.
  sn-Glycerol 3-phosphate => 1-Acyl-sn-glycerol 3-phosphate. sn-Glycerol 3-phosphate + Acyl-CoA <=> 1-Acyl-sn-glycerol 3-phosphate + CoA (R00851, EC 2.3.1.15). Catalysed by glycerol-3-phosphate O-acyltransferase: COCSUDRAFT_31435; glycerol-3-phosphate O-acyltransferase 3/4: COCSUDRAFT_4945.
  CDP-glycerol => sn-Glycerol 3-phosphate. CDP-glycerol + H2O <=> CMP + sn-Glycerol 3-phosphate (R00855, EC 3.6.1.16). Catalysed by manganese-dependent ADP-ribose/CDP-alcohol diphosphatase: COCSUDRAFT_12655.
  2-Acyl-sn-glycero-3-phosphocholine => sn-Glycero-3-phosphocholine. 2-Acyl-sn-glycero-3-phosphocholine + H2O <=> sn-Glycero-3-phosphocholine + Fatty acid (R02747, EC 3.1.1.5). Catalysed by lysophospholipid hydrolase: COCSUDRAFT_20231.
  Phosphatidylethanolamine => Phosphatidate. Phosphatidylethanolamine + H2O <=> Ethanolamine + Phosphatidate (R02051, EC 3.1.4.4). Catalysed by phospholipase D1/2: COCSUDRAFT_38692.
  Ethanolamine phosphate => Acetaldehyde. Ethanolamine phosphate + H2O <=> Acetaldehyde + Ammonia + Orthophosphate (R00748, EC 4.2.3.2). Catalysed by ethanolamine-phosphate phospho-lyase: COCSUDRAFT_36628.
  Ethanolamine phosphate => N-Methylethanolamine phosphate. S-Adenosyl-L-methionine + Ethanolamine phosphate <=> S-Adenosyl-L-homocysteine + N-Methylethanolamine phosphate (R02037, EC 2.1.1.103). Catalysed by phosphoethanolamine N-methyltransferase: COCSUDRAFT_19591.
  N-Methylethanolamine phosphate => Phosphodimethylethanolamine. S-Adenosyl-L-methionine + N-Methylethanolamine phosphate <=> S-Adenosyl-L-homocysteine + Phosphodimethylethanolamine (R06868, EC 2.1.1.103). Catalysed by phosphoethanolamine N-methyltransferase: COCSUDRAFT_19591.
  Phosphodimethylethanolamine => Choline phosphate. S-Adenosyl-L-methionine + Phosphodimethylethanolamine <=> S-Adenosyl-L-homocysteine + Choline phosphate (R06869, EC 2.1.1.103). Catalysed by phosphoethanolamine N-methyltransferase: COCSUDRAFT_19591.
  Phosphatidylethanolamine => 1-Acyl-sn-glycero-3-phosphoethanolamine. Phosphatidylethanolamine + H2O <=> 1-Acyl-sn-glycero-3-phosphoethanolamine + Fatty acid (R02053, EC 3.1.1.4). Catalysed by TAG lipase / steryl ester hydrolase / phospholipase A2 / LPA acyltransferase: COCSUDRAFT_20497.
  1-Acyl-sn-glycero-3-phosphoethanolamine => sn-Glycero-3-phosphoethanolamine. 1-Acyl-sn-glycero-3-phosphoethanolamine + H2O <=> Fatty acid + sn-Glycero-3-phosphoethanolamine (R03416, EC 3.1.1.5). Catalysed by lysophospholipid hydrolase: COCSUDRAFT_20231.
  sn-Glycero-3-phosphoethanolamine => Ethanolamine + sn-Glycerol 3-phosphate. sn-Glycero-3-phosphoethanolamine + H2O <=> Ethanolamine + sn-Glycerol 3-phosphate (R01470, EC 3.1.4.46). Catalysed by glycerophosphoryl diester phosphodiesterase: COCSUDRAFT_46517; glycerophosphodiester phosphodiesterase: COCSUDRAFT_61026, COCSUDRAFT_83698.
  1-Acyl-sn-glycero-3-phosphoethanolamine => Phosphatidylethanolamine. Phosphatidylethanolamine + CoA <=> 1-Acyl-sn-glycero-3-phosphoethanolamine + Acyl-CoA (R04480, EC 2.3.1.23). Catalysed by lysophospholipid acyltransferase: COCSUDRAFT_27778.
  2-Acyl-sn-glycero-3-phosphoethanolamine => sn-Glycero-3-phosphoethanolamine. 2-Acyl-sn-glycero-3-phosphoethanolamine + H2O <=> Fatty acid + sn-Glycero-3-phosphoethanolamine (R03417, EC 3.1.1.5). Catalysed by lysophospholipid hydrolase: COCSUDRAFT_20231.
  Phosphatidylethanolamine => Phosphatidylserine. Phosphatidylethanolamine + L-Serine <=> Phosphatidylserine + Ethanolamine (R07376, EC 2.7.8.29). Catalysed by phosphatidylserine synthase 2: COCSUDRAFT_34906.
  CDP-diacylglycerol => Phosphatidylglycerophosphate. CDP-diacylglycerol + sn-Glycerol 3-phosphate <=> CMP + Phosphatidylglycerophosphate (R01801, EC 2.7.8.5). Catalysed by CDP-diacylglycerol---glycerol-3-phosphate 3-phosphatidyltransferase: COCSUDRAFT_67701.
  Phosphatidylglycerophosphate => Phosphatidylglycerol. Phosphatidylglycerophosphate + H2O <=> Phosphatidylglycerol + Orthophosphate (R02029, EC 3.1.3.27). Catalysed by phosphatidylglycerophosphatase: COCSUDRAFT_8121.
  CDP-diacylglycerol + Phosphatidylglycerol => Cardiolipin. Phosphatidylglycerol + CDP-diacylglycerol <=> Cardiolipin + CMP (R02030, EC 2.7.8.41). Catalysed by cardiolipin synthase (CMP-forming): COCSUDRAFT_41769.
  Monolysocardiolipin => Cardiolipin. Acyl-CoA + Monolysocardiolipin <=> CoA + Cardiolipin (R09037, EC 2.3.1.-). Catalysed by monolysocardiolipin acyltransferase: COCSUDRAFT_11197, COCSUDRAFT_15166.
  CDP-diacylglycerol => 1-Phosphatidyl-D-myo-inositol. CDP-diacylglycerol + myo-Inositol <=> CMP + 1-Phosphatidyl-D-myo-inositol (R01802, EC 2.7.8.11). Catalysed by CDP-diacylglycerol--inositol 3-phosphatidyltransferase: COCSUDRAFT_20883.
  1-Acylglycerophosphoinositol => 1-Phosphatidyl-D-myo-inositol. Acyl-CoA + 1-Acylglycerophosphoinositol <=> CoA + 1-Phosphatidyl-D-myo-inositol (R09034, EC 2.3.1.-). Catalysed by lysophospholipid acyltransferase: COCSUDRAFT_27778.
  1-Acyl-sn-glycero-3-phosphoserine => Phosphatidylserine. Acyl-CoA + 1-Acyl-sn-glycero-3-phosphoserine <=> CoA + Phosphatidylserine (R09035, EC 2.3.1.-). Catalysed by lysophospholipid acyltransferase: COCSUDRAFT_27778.
  1-Acyl-sn-glycero-3-phosphoglycerol => Phosphatidylglycerol. Acyl-CoA + 1-Acyl-sn-glycero-3-phosphoglycerol <=> CoA + Phosphatidylglycerol (R09036, EC 2.3.1.-). Catalysed by lysophosphatidylcholine acyltransferase / lyso-PAF acetyltransferase: COCSUDRAFT_29562, COCSUDRAFT_5505; lysophospholipid acyltransferase: COCSUDRAFT_27778.
  L-Serine => Ethanolamine. L-Serine <=> Ethanolamine + CO2 (R12757, EC 4.1.1.-). Catalysed by serine decarboxylase: COCSUDRAFT_56802.

## Modules complete in this genome
  Phosphatidylethanolamine (PE) biosynthesis, ethanolamine => PE (M00092)
